Organism: Rhodoferax sediminis. Proteins placed by automatic annotation (unreviewed entries).

Sub-pathway: succinyl-CoA from propanoyl-CoA
Step 1 of 3: propionyl-CoA carboxylase (EC 6.4.1.3). Genes: EUB48_11840 (A0A515DBU8)
  propanoyl-CoA + hydrogencarbonate + ATP = (S)-methylmalonyl-CoA + ADP + phosphate + H(+) [RHEA:23720]

Pathway: propanoyl-CoA degradation (metabolic intermediate metabolism) in Rhodoferax sediminis.
